Pathway: Glycolysis / Gluconeogenesis - Phnomibacter ginsenosidimutans
KEGG pathway fls00010
Organism: Phnomibacter ginsenosidimutans (Prokaryotes > Bacteria > Bacteroidota > Phnomibacter)
Genes are placed on KEGG's reference pathway by orthology. The organism may not use every step.
Only part of this genome's gene assignments is listed here.
Class: Metabolism > Carbohydrate metabolism

Glycolysis is the process of converting glucose into pyruvate and generating small amounts of ATP (energy) and NADH (reducing power). It is a central pathway that produces important precursor metabolites: six-carbon compounds of glucose-6P and fructose-6P and three-carbon compounds of glycerone-P, glyceraldehyde-3P, glycerate-3P, phosphoenolpyruvate, and pyruvate. Acetyl-CoA, another important precursor metabolite, is produced by oxidative decarboxylation of pyruvate. When the enzyme genes of this pathway are examined in completely sequenced genomes, the reaction steps of three-carbon compounds from glycerone-P to pyruvate form a conserved core module, which is found in almost all organisms and which sometimes contains operon structures in bacterial genomes. Gluconeogenesis is a synthesis pathway of glucose from noncarbohydrate precursors. It is essentially a reversal of glycolysis with minor variations of alternative paths.

Pyruvate oxidation, pyruvate => acetyl-CoA (module M00307, complete in this genome):
Step 1: Pyruvate + Thiamin diphosphate => 2-(alpha-Hydroxyethyl)thiamine diphosphate. Pyruvate + Thiamin diphosphate <=> 2-(alpha-Hydroxyethyl)thiamine diphosphate + CO2 (R00014, EC 1.2.4.1). Catalysed by pyruvate dehydrogenase E1 component subunit alpha: pdhA (GLV81_14425); pyruvate dehydrogenase E1 component subunit beta: GLV81_14525.
Step 2: 2-(alpha-Hydroxyethyl)thiamine diphosphate + Enzyme N6-(lipoyl)lysine <=> [Dihydrolipoyllysine-residue acetyltransferase] S-acetyldihydrolipoyllysine + Thiamin diphosphate (R03270, EC 1.2.4.1). Catalysed by pyruvate dehydrogenase E1 component subunit alpha: pdhA; pyruvate dehydrogenase E1 component subunit beta: GLV81_14525.
Step 3: [Dihydrolipoyllysine-residue acetyltransferase] S-acetyldihydrolipoyllysine <=> Acetyl-CoA + Enzyme N6-(dihydrolipoyl)lysine. Reaction R02569.
- Alternative to steps 1-3: Pyruvate => Acetyl-CoA. Pyruvate + CoA + NAD+ <=> Acetyl-CoA + CO2 + NADH + H+ (R00209, EC 1.2.1.104). Catalysed by pyruvate dehydrogenase E1 component subunit alpha: pdhA; pyruvate dehydrogenase E1 component subunit beta: GLV81_14525. Alternatively: 2 Reduced ferredoxin + Acetyl-CoA + CO2 + 2 H+ <=> 2 Oxidized ferredoxin + Pyruvate + CoA (R01196, EC 1.2.7.1, 1.2.7.11). Catalysed by 2-oxoglutarate/2-oxoacid ferredoxin oxidoreductase subunit alpha: GLV81_15750; 2-oxoglutarate/2-oxoacid ferredoxin oxidoreductase subunit beta: GLV81_18760; pyruvate-ferredoxin/flavodoxin oxidoreductase: nifJ (GLV81_15455). Alternatively: Pyruvate + CoA + Oxidized flavodoxin <=> Acetyl-CoA + CO2 + Reduced flavodoxin (R10866, EC 1.2.8.1). Catalysed by pyruvate-ferredoxin/flavodoxin oxidoreductase: nifJ.
Step 4: Enzyme N6-(dihydrolipoyl)lysine <=> Enzyme N6-(lipoyl)lysine. Reaction R07618.

Gluconeogenesis, oxaloacetate => fructose-6P (module M00003, partly present):
Step 1: Oxaloacetate => Phosphoenolpyruvate. GTP + Oxaloacetate <=> GDP + Phosphoenolpyruvate + CO2 (R00431, EC 4.1.1.32). Catalysed by phosphoenolpyruvate carboxykinase (GTP): GLV81_18930. Alternatively: ITP + Oxaloacetate <=> IDP + Phosphoenolpyruvate + CO2 (R00726, EC 4.1.1.32). Catalysed by phosphoenolpyruvate carboxykinase (GTP): GLV81_18930. Alternatively: ATP + Oxaloacetate <=> ADP + Phosphoenolpyruvate + CO2 (R00341, EC 4.1.1.49). Catalysed by phosphoenolpyruvate carboxykinase (ATP): pckA (GLV81_02300).
Step 2: Phosphoenolpyruvate <=> 2-Phospho-D-glycerate. 2-Phospho-D-glycerate <=> Phosphoenolpyruvate + H2O (R00658, EC 4.2.1.11). Catalysed by enolase 1/2/3: GLV81_02950.
Step 3: 2-Phospho-D-glycerate <=> 3-Phospho-D-glycerate (R01518, EC 5.4.2.12). Catalysed by 2,3-bisphosphoglycerate-independent phosphoglycerate mutase: GLV81_02325.
Step 4: 3-Phospho-D-glycerate <=> 3-Phospho-D-glyceroyl phosphate. Reaction R01512.
Step 5: 3-Phospho-D-glyceroyl phosphate <=> D-Glyceraldehyde 3-phosphate. Reaction R01061 or R01063.
Step 6: D-Glyceraldehyde 3-phosphate <=> Glycerone phosphate (R01015, EC 5.3.1.1). Catalysed by triosephosphate isomerase (TIM): GLV81_09045.
Step 7: Glycerone phosphate + D-Glyceraldehyde 3-phosphate <=> D-Fructose 1,6-bisphosphate. D-Fructose 1,6-bisphosphate <=> Glycerone phosphate + D-Glyceraldehyde 3-phosphate (R01068, EC 4.1.2.13). Catalysed by fructose-bisphosphate aldolase, class II: fbaA (GLV81_05880).
Step 8: D-Fructose 1,6-bisphosphate => D-Fructose 6-phosphate. D-Fructose 1,6-bisphosphate + H2O <=> D-Fructose 6-phosphate + Orthophosphate (R00762, EC 3.1.3.11). Catalysed by fructose-1,6-bisphosphatase I: GLV81_10675.

Glycolysis (Embden-Meyerhof pathway), glucose => pyruvate (module M00001, partly present):
Step 1: alpha-D-Glucose => alpha-D-Glucose 6-phosphate. Reaction R01786 or R02189 or R09085.
Step 2: alpha-D-Glucose 6-phosphate <=> D-Fructose 6-phosphate (R13199, EC 5.3.1.9). Catalysed by glucose-6-phosphate isomerase: GLV81_06560.
Step 3: D-Fructose 6-phosphate => D-Fructose 1,6-bisphosphate. ATP + D-Fructose 6-phosphate <=> ADP + D-Fructose 1,6-bisphosphate (R00756, EC 2.7.1.11). Catalysed by 6-phosphofructokinase 1: pfkA (GLV81_07230); 6-phosphofructokinase 2: GLV81_18700.
Step 4: D-Fructose 1,6-bisphosphate <=> Glycerone phosphate + D-Glyceraldehyde 3-phosphate. Reaction R01068 (fbaA), as in step 7 of module M00003.
Step 5: Glycerone phosphate <=> D-Glyceraldehyde 3-phosphate. Reaction R01015 (GLV81_09045), as in step 6 of module M00003.
Step 6: D-Glyceraldehyde 3-phosphate <=> 3-Phospho-D-glyceroyl phosphate. Reaction R01061 or R01063.
Step 7: 3-Phospho-D-glyceroyl phosphate <=> 3-Phospho-D-glycerate. Reaction R01512.
Step 8: 3-Phospho-D-glycerate <=> 2-Phospho-D-glycerate. Reaction R01518 (GLV81_02325), as in step 3 of module M00003.
Step 9: 2-Phospho-D-glycerate <=> Phosphoenolpyruvate. Reaction R00658 (GLV81_02950), as in step 2 of module M00003.
Step 10: Phosphoenolpyruvate => Pyruvate. Reaction R00200.

Further reactions:
- alpha-D-Glucose <=> beta-D-Glucose (R01602, EC 5.1.3.3). Catalysed by aldose 1-epimerase: GLV81_02110, GLV81_05125.
- alpha-D-Glucose 6-phosphate <=> beta-D-Glucose 6-phosphate (R02739, EC 5.3.1.9). Catalysed by glucose-6-phosphate isomerase: GLV81_06560.
- alpha-D-Glucose 6-phosphate <=> beta-D-Fructose 6-phosphate (R02740, EC 5.3.1.9). Catalysed by glucose-6-phosphate isomerase: GLV81_06560.
- Acetaldehyde <=> Acetate. Acetaldehyde + NAD+ + H2O <=> Acetate + NADH + H+ (R00710, EC 1.2.1.3). Catalysed by aldehyde dehydrogenase (NAD+): GLV81_18155.
- Acetaldehyde <=> Acetate. Acetaldehyde + NADP+ + H2O <=> Acetate + NADPH + H+ (R00711, EC 1.2.1.-). Catalysed by aldehyde dehydrogenase: GLV81_16805.
- Ethanol <=> Acetaldehyde. Ethanol + NADP+ <=> Acetaldehyde + NADPH + H+ (R00746, EC 1.1.1.2). Catalysed by alcohol dehydrogenase (NADP+): GLV81_08845.
- D-Glucose 1-phosphate => alpha-D-Glucose. D-Glucose 1-phosphate + H2O <=> alpha-D-Glucose + Orthophosphate (R00947, EC 3.1.3.10). Catalysed by glucose-1-phosphatase: GLV81_00890.
- D-Glucose 1-phosphate <=> alpha-D-Glucose 6-phosphate (R00959, EC 5.4.2.2). Catalysed by phosphoglucomutase: GLV81_12405.

Modules complete in this genome:
- Pyruvate oxidation, pyruvate => acetyl-CoA (M00307)
